Cofactor and Prosthetic Group Biosynthesis in Sphingomonas wittichii RW1
Subsystem of EMBL GEMs Sphingomonas wittichii RW1, a genome-scale metabolic model of Sphingomonas wittichii RW1. It holds 129 reactions and 107 genes.
The model file names no subsystems; reactions are grouped by the subsystem or pathway that their identifiers have in BiGG, VMH, KEGG or MetaCyc, so a group may be only a fragment of its pathway.

1. 4-amino-4-deoxychorismate synthase, EC 2.6.1.85
   Chorismate + L-Glutamine -> 4-amino-4-deoxychorismate + L-Glutamate  (cytosol)
   Genes: WP_041379321.1 or (WP_012049755.1 and WP_029548558.1)

2. 4-aminobenzoate synthase, EC 4.1.3.38
   4-amino-4-deoxychorismate -> 4-Aminobenzoate + H+ + Pyruvate  (cytosol)
   Genes: WP_011950942.1 or WP_041379321.1

3. Dihydropteroate synthase, EC 2.5.1.15
   4-Aminobenzoate + 6-hydroxymethyl-dihydropterin pyrophosphate -> Dihydropteroate + Diphosphate  (cytosol)
   Genes: WP_012050751.1

4. Dihydrofolate synthase, EC 6.3.2.17
   ATP + Dihydropteroate + L-Glutamate -> ADP + 7,8-Dihydrofolate + H+ + Phosphate  (cytosol)
   Genes: WP_041379277.1

5. Dihydrofolate reductase, EC 1.5.1.3
   7,8-Dihydrofolate + H+ + Nicotinamide adenine dinucleotide phosphate - reduced <-> Nicotinamide adenine dinucleotide phosphate + 5,6,7,8-Tetrahydrofolate  (cytosol)
   Genes: WP_012049970.1

6. 1-deoxy-D-xylulose 5-phosphate synthase, EC 2.2.1.7
   Glyceraldehyde 3-phosphate + H+ + Pyruvate -> CO2 + 1-deoxy-D-xylulose 5-phosphate  (cytosol)
   Genes: WP_011952303.1

7. 1-deoxy-D-xylulose reductoisomerase, EC 1.1.1.267
   1-deoxy-D-xylulose 5-phosphate + H+ + Nicotinamide adenine dinucleotide phosphate - reduced -> 2-C-methyl-D-erythritol 4-phosphate + Nicotinamide adenine dinucleotide phosphate  (cytosol)
   Genes: WP_041378887.1

8. 2-C-methyl-D-erythritol 4-phosphate cytidylyltransferase, EC 2.7.7.60
   2-C-methyl-D-erythritol 4-phosphate + CTP + H+ -> 4-(cytidine 5'-diphospho)-2-C-methyl-D-erythritol + Diphosphate  (cytosol)

9. 4-(cytidine 5'-diphospho)-2-C-methyl-D-erythritol kinase, EC 2.7.1.148
   4-(cytidine 5'-diphospho)-2-C-methyl-D-erythritol + ATP -> 2-phospho-4-(cytidine 5'-diphospho)-2-C-methyl-D-erythritol + ADP + H+  (cytosol)
   Genes: WP_012050288.1

10. 2-C-methyl-D-erythritol 2,4-cyclodiphosphate synthase, EC 4.6.1.12
   2-phospho-4-(cytidine 5'-diphospho)-2-C-methyl-D-erythritol -> 2-C-methyl-D-erythritol 2,4-cyclodiphosphate + CMP  (cytosol)
   Genes: WP_011951095.1

11. 2C-methyl-D-erythritol 2,4 cyclodiphosphate dehydratase
   2-C-methyl-D-erythritol 2,4-cyclodiphosphate + Nicotinamide adenine dinucleotide - reduced -> 1-hydroxy-2-methyl-2-(E)-butenyl 4-diphosphate + H2O + Nicotinamide adenine dinucleotide  (cytosol)
   Genes: WP_041379232.1

12. 1-hydroxy-2-methyl-2-(E)-butenyl 4-diphosphate reductase (dmpp), EC 1.17.1.2
   H+ + 1-hydroxy-2-methyl-2-(E)-butenyl 4-diphosphate + Nicotinamide adenine dinucleotide - reduced -> Dimethylallyl diphosphate + H2O + Nicotinamide adenine dinucleotide  (cytosol)
   Genes: WP_012048671.1 or WP_012048900.1

13. Dimethylallyltranstransferase, EC 2.5.1.1
   Dimethylallyl diphosphate + Isopentenyl diphosphate -> Geranyl diphosphate + Diphosphate  (cytosol)
   Genes: WP_011950875.1 or WP_012049635.1

14. Geranyltranstransferase, EC 2.5.1.10
   Geranyl diphosphate + Isopentenyl diphosphate -> Farnesyl diphosphate + Diphosphate  (cytosol)
   Genes: WP_011950875.1 or WP_012049635.1

15. Heme O synthase, EC 2.5.1.-
   Farnesyl diphosphate + H2O + Protoheme -> Heme O + Diphosphate  (cytosol)
   Genes: WP_012050061.1

16. Octaprenyl pyrophosphate synthase, EC 2.5.1.90
   Farnesyl diphosphate + 5 Isopentenyl diphosphate -> All-trans-Octaprenyl diphosphate + 5 Diphosphate  (cytosol)
   Genes: WP_012049635.1

17. 1,4-dihydroxy-2-naphthoate octaprenyltransferase
   1,4-Dihydroxy-2-naphthoate + All-trans-Octaprenyl diphosphate -> 2-Demethylmenaquinone 8 + CO2 + H+ + Diphosphate  (cytosol)

18. S-adenosylmethione:2-demethylmenaquinone methyltransferase
   2-Demethylmenaquinone 8 + S-Adenosyl-L-methionine -> S-Adenosyl-L-homocysteine + H+ + Menaquinone 8  (cytosol)
   Genes: WP_011951327.1 or WP_029994979.1

19. L-aspartate oxidase
   L-Aspartate + Menaquinone 8 -> H+ + Iminoaspartate + Menaquinol 8  (cytosol)
   Genes: WP_011952765.1

20. Quinolinate synthase, EC 2.5.1.72
   Dihydroxyacetone phosphate + Iminoaspartate -> 2 H2O + Phosphate + Quinolinate  (cytosol)
   Genes: WP_029995083.1

21. Nicotinate-nucleotide diphosphorylase (carboxylating), EC 2.4.2.19
   2 H+ + 5-Phospho-alpha-D-ribose 1-diphosphate + Quinolinate -> CO2 + Nicotinate D-ribonucleotide + Diphosphate  (cytosol)
   Genes: WP_012050889.1

22. Hydroxybenzoate octaprenyltransferase, EC 2.5.1.39
   4-Hydroxybenzoate + All-trans-Octaprenyl diphosphate -> 3-Octaprenyl-4-hydroxybenzoate + Diphosphate  (cytosol)
   Genes: WP_012048578.1

23. Octaprenyl-hydroxybenzoate decarboxylase, EC 4.1.1.98
   3-Octaprenyl-4-hydroxybenzoate + H+ -> 2-Octaprenylphenol + CO2  (cytosol)
   Genes: WP_011952436.1

24. 2-Octaprenylphenol hydroxylase
   2-Octaprenylphenol + 0.5 O2 -> 2-Octaprenyl-6-hydroxyphenol  (cytosol)
   Genes: WP_012051056.1

25. Undecaprenyl diphosphate synthase, EC 2.5.1, 2.5.1.31, 2.5.1.
   Farnesyl diphosphate + 8 Isopentenyl diphosphate -> 8 Diphosphate + Undecaprenyl diphosphate  (cytosol)
   Genes: WP_011951312.1

26. 1-hydroxy-2-methyl-2-(E)-butenyl 4-diphosphate reductase (ipdp), EC 1.17.1.2
   H+ + 1-hydroxy-2-methyl-2-(E)-butenyl 4-diphosphate + Nicotinamide adenine dinucleotide - reduced -> H2O + Isopentenyl diphosphate + Nicotinamide adenine dinucleotide  (cytosol)
   Genes: WP_012048671.1 or WP_012048900.1

27. Pyridoxine 5'-phosphate synthase
   1-deoxy-D-xylulose 5-phosphate + Nicotinamide adenine dinucleotide + O-Phospho-4-hydroxy-L-threonine -> CO2 + H+ + 2 H2O + Nicotinamide adenine dinucleotide - reduced + Pyridoxine 5'-phosphate + Phosphate  (cytosol)
   Genes: WP_011951257.1

28. Pyridoxine 5'-phosphate oxidase, EC 1.4.3.5
   O2 + Pyridoxine 5'-phosphate -> Hydrogen peroxide + Pyridoxal 5'-phosphate  (cytosol)
   Genes: WP_012050927.1

29. D-alanine transaminase
   D-Alanine + Pyridoxal 5'-phosphate -> Pyridoxamine 5'-phosphate + Pyruvate  (cytosol)
   Genes: WP_011951918.1 or WP_011951975.1 or (WP_011951918.1 and WP_011951975.1)

30. Hypothetical enyme, EC 3.1.3.74
   H2O + Pyridoxamine 5'-phosphate -> Phosphate + Pyridoxamine  (cytosol)

31. Pyridoxamine 5'-phosphate oxidase, EC 1.4.3.5
   H2O + O2 + Pyridoxamine 5'-phosphate -> Hydrogen peroxide + Ammonium + Pyridoxal 5'-phosphate  (cytosol)
   Genes: WP_012050927.1

32. Alanine transaminase
   L-Alanine + Pyridoxal 5'-phosphate -> Pyridoxamine 5'-phosphate + Pyruvate  (cytosol)
   Genes: WP_011951918.1 or WP_011951975.1 or (WP_011951918.1 and WP_011951975.1)

33. Thiazole phosphate synthesis
   ATP + L-Cysteine + 1-deoxy-D-xylulose 5-phosphate + L-Tyrosine -> 4-Methyl-5-(2-phosphoethyl)-thiazole + L-Alanine + AMP + CO2 + H+ + H2O + Diphosphate + 4-Hydroxy-benzyl alcohol  (cytosol)
   Genes: WP_011952433.1

34. Thiamine-phosphate diphosphorylase, EC 2.5.1.3
   2-Methyl-4-amino-5-hydroxymethylpyrimidine diphosphate + 4-Methyl-5-(2-phosphoethyl)-thiazole + H+ -> Diphosphate + Thiamin monophosphate  (cytosol)
   Genes: WP_011950935.1

35. Thiamine-phosphate kinase, EC 2.7.4.16
   ATP + Thiamin monophosphate -> ADP + Thiamine diphosphate  (cytosol)
   Genes: WP_012048979.1

36. Thiazole phosphate synthesis
   ATP + Dehydroglycine + 1-deoxy-D-xylulose 5-phosphate + H+ + IscS with bound sulfur + Nicotinamide adenine dinucleotide phosphate - reduced -> 4-Methyl-5-(2-phosphoethyl)-thiazole + AMP + CO2 + 2 H2O + IscS sulfur acceptor protein + Nicotinamide adenine dinucleotide phosphate + Diphosphate  (cytosol)

37. ISC Cysteine desulfuration
   L-Cysteine + IscS sulfur acceptor protein -> L-Alanine + IscS with bound sulfur  (cytosol)
   Genes: WP_011950587.1 or WP_011950905.1

38. MoaD sulfuration (nadh, assumed)
   IscS with bound sulfur + MoaD Protein with bound AMP + Nicotinamide adenine dinucleotide - reduced -> AMP + IscS sulfur acceptor protein + MoaD Protein with thiocarboxylate + Nicotinamide adenine dinucleotide  (cytosol)
   Genes: (WP_011950587.1 and WP_012049778.1) or (WP_011950905.1 and WP_012049778.1)

39. Molybdopterin synthase
   Cyclic pyranopterin monophosphate + Cu2+ + 2 MoaD Protein with thiocarboxylate -> 5 H+ + 2 MoaD Protein with carboxylate + Molybdopterin  (cytosol)
   Genes: WP_012049777.1 and WP_012049778.1

40. Molybdopterin synthase sulfurylase
   ATP + H+ + MoaD Protein with carboxylate -> MoaD Protein with bound AMP + Diphosphate  (cytosol)

41. Molybdopterin adenylyltransferase, EC 2.7.7.75
   ATP + H+ + Molybdopterin -> Adenylated molybdopterin + Diphosphate  (cytosol)
   Genes: WP_012050279.1

42. Bis-molybdenum cofactor synthase
   Molybdenum cofactor + Adenylated molybdopterin -> AMP + Bis-molybdenum cofactor + Cu2+  (cytosol)
   Genes: WP_012049408.1

43. Bis-molybdopterin guanine dinucleotide synthase (single GDP)
   Bis-molybdenum cofactor + GTP + H+ -> Bis-molybdopterin mono-guanine dinucleotide + Diphosphate  (cytosol)
   Genes: WP_011952312.1

44. Bis-molybdopterin guanine dinucleotide synthase
   Bis-molybdopterin mono-guanine dinucleotide + GTP + H+ -> Bis-molybdopterin guanine dinucleotide + Diphosphate  (cytosol)
   Genes: WP_011952312.1

45. Molybdenum cofactor synthase
   2 H+ + Molybdate + Adenylated molybdopterin -> AMP + Cu2+ + H2O + Molybdenum cofactor  (cytosol)
   Genes: WP_012049408.1

46. Gamma-glutamylcysteine synthetase, EC 6.3.2.2
   ATP + L-Cysteine + L-Glutamate -> ADP + Gamma-L-Glutamyl-L-cysteine + H+ + Phosphate  (cytosol)

47. Glutathione synthetase, EC 6.3.2.3
   ATP + Gamma-L-Glutamyl-L-cysteine + Glycine -> ADP + Reduced glutathione + H+ + Phosphate  (cytosol)
   Genes: WP_011951421.1

48. Formaldehyde glutathione ligase (spontaneous), EC 4.4.1.22
   Formaldehyde + Reduced glutathione <-> Hydroxymethylglutathione  (cytosol)
   Genes: none (spontaneous)

49. Formaldehyde dehydrogenase, EC 1.1.1, 1.1.1.284
   Hydroxymethylglutathione + Nicotinamide adenine dinucleotide <-> S-Formylglutathione + H+ + Nicotinamide adenine dinucleotide - reduced  (cytosol)
   Genes: WP_011952023.1

50. S-Formylglutathione hydralase, EC 3.1.2.12
   S-Formylglutathione + H2O -> Formate + Reduced glutathione + H+  (cytosol)
   Genes: WP_041379578.1

51. Glutathione oxidoreductase, EC 1.8.1.7
   Oxidized glutathione + H+ + Nicotinamide adenine dinucleotide phosphate - reduced <-> 2 Reduced glutathione + Nicotinamide adenine dinucleotide phosphate  (cytosol)
   Genes: WP_012048930.1

52. Glutamyl-tRNA synthetase, EC 6.1.1.24
   ATP + L-Glutamate + TRNA (Glu) -> AMP + L-Glutamyl-tRNA(Glu) + Diphosphate  (cytosol)
   Genes: WP_012048654.1 or WP_086014466.1

53. Glutamyl-tRNA reductase, EC 1.2.1.70
   L-Glutamyl-tRNA(Glu) + H+ + Nicotinamide adenine dinucleotide phosphate - reduced -> L-Glutamate 1-semialdehyde + Nicotinamide adenine dinucleotide phosphate + TRNA (Glu)  (cytosol)

54. Glutamate-1-semialdehyde aminotransferase, EC 5.4.3.8
   L-Glutamate 1-semialdehyde <-> 5-Amino-4-oxopentanoate  (cytosol)

55. Porphobilinogen synthase, EC 4.2.1.24
   2 5-Amino-4-oxopentanoate -> H+ + 2 H2O + Porphobilinogen  (cytosol)
   Genes: WP_029548770.1

56. Hydroxymethylbilane synthase, EC 4.3.1.8
   H2O + 4 Porphobilinogen -> Hydroxymethylbilane + 4 Ammonium  (cytosol)
   Genes: WP_011952774.1

57. Uroporphyrinogen-III synthase, EC 4.2.1.75
   Hydroxymethylbilane -> H2O + Uroporphyrinogen III  (cytosol)

58. Uroporphyrinogen methyltransferase, EC 2.1.1.107
   2 S-Adenosyl-L-methionine + Uroporphyrinogen III -> 2 S-Adenosyl-L-homocysteine + Dihydrosirohydrochlorin + H+  (cytosol)
   Genes: WP_011951419.1 or WP_011952551.1 or WP_029549043.1

59. Sirohydrochlorin dehydrogenase (NAD), EC 1.3.1.76
   Dihydrosirohydrochlorin + Nicotinamide adenine dinucleotide -> H+ + Nicotinamide adenine dinucleotide - reduced + Sirohydrochlorin  (cytosol)
   Genes: WP_011951419.1 or WP_029549043.1

60. Sirohydrochlorin ferrochelatase, EC 4.99.1.4
   Fe2+ + Sirohydrochlorin -> 3 H+ + Siroheme  (cytosol)
   Genes: WP_011951419.1 or WP_029549043.1

61. SHCHD3
   Dihydrosirohydrochlorin + Nicotinamide adenine dinucleotide -> H+ + Nicotinamide adenine dinucleotide - reduced + Sirohydrochlorin 2  (cytosol)
   Genes: WP_011951419.1

62. Uroporphyrinogen decarboxylase (uroporphyrinogen III), EC 4.1.1.37
   4 H+ + Uroporphyrinogen III -> 4 CO2 + Coproporphyrinogen III  (cytosol)
   Genes: WP_012049036.1

63. Coproporphyrinogen oxidase (O2 required), EC 1.3.3.3
   Coproporphyrinogen III + 2 H+ + O2 -> 2 CO2 + 2 H2O + Protoporphyrinogen IX  (cytosol)
   Genes: WP_011951417.1 or WP_011952240.1

64. Protoporphyrinogen oxidase (aerobic), EC 1.3.3.4
   1.5 O2 + Protoporphyrinogen IX -> 3 H2O + Protoporphyrin  (cytosol)
   Genes: WP_012048741.1 or WP_012049037.1 or WP_012051015.1

65. Ferrochelatase, EC 4.99.1.1
   Fe2+ + Protoporphyrin -> 2 H+ + Protoheme  (cytosol)
   Genes: WP_012050772.1

66. Oxygen Independent coproporphyrinogen-III oxidase, EC 1.3.99.22
   2 S-Adenosyl-L-methionine + Coproporphyrinogen III -> 2 CO2 + 2 5'-Deoxyadenosine + 2 L-Methionine + Protoporphyrinogen IX  (cytosol)
   Genes: WP_011951417.1

67. 5'-deoxyadenosine nuclosidase
   5'-Deoxyadenosine + H2O -> 5'-deoxyribose + Adenine  (cytosol)

68. O-Phospho-4-hydroxy-L-threonine:2-oxoglutarate aminotransferase, EC 2.6.1.52
   L-Glutamate + 2-Oxo-3-hydroxy-4-phosphobutanoate <-> 2-Oxoglutarate + O-Phospho-4-hydroxy-L-threonine  (cytosol)

69. 4-Hydroxy-L-threonine synthase, EC 4.2.3.1
   H2O + O-Phospho-4-hydroxy-L-threonine -> 4-Hydroxy-L-threonine + Phosphate  (cytosol)
   Genes: WP_011952255.1

70. 4-Hydroxy-L-threonine kinase, EC 2.7.1
   4-Hydroxy-L-threonine + ATP -> ADP + H+ + O-Phospho-4-hydroxy-L-threonine  (cytosol)

71. S-adenosylmethione:2-demthylmenaquinole methyltransferase (menaquinone 8), EC 2.1.1.163
   2-Demethylmenaquinol 8 + S-Adenosyl-L-methionine -> S-Adenosyl-L-homocysteine + H+ + Menaquinol 8  (cytosol)
   Genes: WP_029994979.1 or WP_041379148.1

72. 4-amino-2-methyl-5-phosphomethylpyrimidine synthetase
   5-amino-1-(5-phospho-D-ribosyl)imidazole + H2O -> 4-Amino-2-methyl-5-phosphomethylpyrimidine + 2 Formate + 4 H+  (cytosol)
   Genes: WP_012049393.1

73. Phosphomethylpyrimidine kinase, EC 2.7.4.7
   4-Amino-2-methyl-5-phosphomethylpyrimidine + ATP -> 2-Methyl-4-amino-5-hydroxymethylpyrimidine diphosphate + ADP  (cytosol)
   Genes: WP_011950935.1

74. 4-amino-2-methyl-5-phosphomethylpyrimidine synthetase
   5-amino-1-(5-phospho-D-ribosyl)imidazole + H2O + Nicotinamide adenine dinucleotide -> 4-Amino-2-methyl-5-phosphomethylpyrimidine + 2 Formate + 3 H+ + Nicotinamide adenine dinucleotide - reduced  (cytosol)
   Genes: WP_012049393.1

75. L-aspartate oxidase
   L-Aspartate + Ubiquinone-8 -> H+ + Iminoaspartate + Ubiquinol-8  (cytosol)
   Genes: WP_011952765.1

76. L-aspartate oxidase, EC 1.5.99
   L-Aspartate + Fumarate -> H+ + Iminoaspartate + Succinate  (cytosol)
   Genes: WP_011952765.1

77. L-aspartate oxidase, EC 1.4.3.16
   L-Aspartate + O2 -> H+ + Hydrogen peroxide + Iminoaspartate  (cytosol)
   Genes: WP_011952765.1

78. Biotin synthase (ala-L producing)
   L-Cysteine + Dethiobiotin -> L-Alanine + Biotin + 2 H+  (cytosol)
   Genes: WP_012049092.1

79. Biotin synthase, EC 2.8.1.6
   Dethiobiotin + 2 Sulfur <-> Biotin + Hydrogen sulfide  (cytosol)

80. Biotin synthase, EC 2.8.1.6
   S-Adenosyl-L-methionine + Dethiobiotin + Sulfur -> Biotin + 5'-Deoxyadenosine + H+ + L-Methionine  (cytosol)
   Genes: WP_012049092.1

81. Cyclic pyranopterin monophosphate synthase, EC 4.1.99.18
   GTP + H2O -> Cyclic pyranopterin monophosphate + Diphosphate  (cytosol)

82. 3,4-Dihydroxy-2-butanone-4-phosphate synthase, EC 4.1.99.12
   D-Ribulose 5-phosphate -> 3,4-dihydroxy-2-butanone 4-phosphate + Formate + H+  (cytosol)
   Genes: WP_012048660.1 or WP_012049955.1 or WP_012049973.1

83. Riboflavin synthase, EC 2.5.1.78
   4-(1-D-Ribitylamino)-5-aminouracil + 3,4-dihydroxy-2-butanone 4-phosphate -> 6,7-Dimethyl-8-(1-D-ribityl)lumazine + 2 H2O + Phosphate  (cytosol)

84. Riboflavin synthase, EC 2.5.1.9
   2 6,7-Dimethyl-8-(1-D-ribityl)lumazine -> 4-(1-D-Ribitylamino)-5-aminouracil + Riboflavin  (cytosol)
   Genes: WP_012048659.1 or WP_012048661.1

85. Riboflavin kinase, EC 2.7.1.26
   ATP + Riboflavin -> ADP + FMN + H+  (cytosol)
   Genes: WP_012049969.1

86. FMN adenylyltransferase, EC 2.7.7.2
   ATP + FMN + H+ -> Flavin adenine dinucleotide oxidized + Diphosphate  (cytosol)
   Genes: WP_012049969.1

87. FMN reductase, EC 1.5.1.42
   FMN + H+ + Nicotinamide adenine dinucleotide - reduced -> Reduced FMN + Nicotinamide adenine dinucleotide  (cytosol)
   Genes: WP_011951848.1

88. Erythrose 4-phosphate dehydrogenase, EC 1.2.1.72
   D-Erythrose 4-phosphate + H2O + Nicotinamide adenine dinucleotide <-> 4-Phospho-D-erythronate + 2 H+ + Nicotinamide adenine dinucleotide - reduced  (cytosol)
   Genes: WP_012048813.1

89. Erythronate 4-phosphate (4per) dehydrogenase, EC 1.1.1.290
   4-Phospho-D-erythronate + Nicotinamide adenine dinucleotide <-> H+ + Nicotinamide adenine dinucleotide - reduced + 2-Oxo-3-hydroxy-4-phosphobutanoate  (cytosol)

90. GDP diphosphokinase, EC 2.7.6.5
   ATP + GDP -> AMP + H+ + Guanosine 3',5'-bis(diphosphate)  (cytosol)
   Genes: WP_012049712.1

91. Guanosine-3',5'-bis(diphosphate) 3'-diphosphatase, EC 3.1.7.2
   H2O + Guanosine 3',5'-bis(diphosphate) -> GDP + Diphosphate  (cytosol)
   Genes: WP_012049712.1

92. GTP cyclohydrolase I, EC 3.5.4.16
   GTP + H2O -> 2-Amino-4-hydroxy-6-(erythro-1,2,3-trihydroxypropyl)dihydropteridine triphosphate + Formate + H+  (cytosol)
   Genes: WP_011951430.1 or WP_012049958.1

93. Dihydroneopterin triphosphate pyrophosphatase, EC 3.6.1.67
   2-Amino-4-hydroxy-6-(erythro-1,2,3-trihydroxypropyl)dihydropteridine triphosphate + H2O -> Dihydroneopterin monophosphate + H+ + Diphosphate  (cytosol)
   Genes: WP_011951462.1 or WP_011952635.1 or WP_011952752.1 or WP_012050101.1

94. Dihydroneopterin monophosphate dephosphorylase, EC 3.6.1.-
   Dihydroneopterin monophosphate + H2O -> Dihydroneopterin + Phosphate  (cytosol)
   Genes: WP_011952635.1 or WP_011952752.1 or WP_012050101.1

95. Dihydroneopterin aldolase reversible, EC 4.1.2.25
   Dihydroneopterin <-> 6-hydroxymethyl dihydropterin + Glycolaldehyde  (cytosol)
   Genes: WP_011951070.1 or WP_012050958.1

96. 6-hydroxymethyl-dihydropterin pyrophosphokinase, EC 2.7.6.3
   6-hydroxymethyl dihydropterin + ATP -> 6-hydroxymethyl-dihydropterin pyrophosphate + AMP + H+  (cytosol)
   Genes: WP_011952059.1

97. GTP cyclohydrolase II (25drapp), EC 3.5.4.25
   GTP + 3 H2O -> 2,5-Diamino-6-(ribosylamino)-4-(3H)-pyrimidinone 5'-phosphate + Formate + 2 H+ + Diphosphate  (cytosol)
   Genes: WP_012048660.1 or WP_012049973.1

98. Diaminohydroxyphosphoribosylaminopryrimidine deaminase (25drapp), EC 3.5.4.26
   2,5-Diamino-6-(ribosylamino)-4-(3H)-pyrimidinone 5'-phosphate + H+ + H2O -> 5-Amino-6-(5'-phosphoribosylamino)uracil + Ammonium  (cytosol)
   Genes: WP_012048658.1

99. 5-amino-6-(5-phosphoribosylamino)uracil reductase, EC 1.1.1.193
   5-Amino-6-(5'-phosphoribosylamino)uracil + H+ + Nicotinamide adenine dinucleotide phosphate - reduced -> 5-Amino-6-(5'-phosphoribitylamino)uracil + Nicotinamide adenine dinucleotide phosphate  (cytosol)
   Genes: WP_012048658.1

100. Pyrimidine phosphatase, EC 3.1.3.-
   5-Amino-6-(5'-phosphoribitylamino)uracil + H2O -> 4-(1-D-Ribitylamino)-5-aminouracil + Phosphate  (cytosol)

101. GTP diphosphokinase, EC 2.7.6.5
   ATP + GTP -> AMP + Guanosine 3'-diphosphate 5'-triphosphate + H+  (cytosol)
   Genes: WP_011950760.1 or WP_012049712.1

102. Guanosine 3'-diphosphate 5'-triphosphate 3'-diphosphatase, EC 3.1.7.2
   Guanosine 3'-diphosphate 5'-triphosphate + H2O -> GTP + Diphosphate  (cytosol)
   Genes: WP_012049712.1

103. Hydroxymethylpyrimidine kinase (ATP), EC 2.7.1.49
   4-Amino-5-hydroxymethyl-2-methylpyrimidine + ATP -> 4-Amino-2-methyl-5-phosphomethylpyrimidine + ADP + H+  (cytosol)
   Genes: WP_011950935.1

104. Lipoyl(octanoyl) transferase
   H+ + Octanoyl-ACP (n-C8:0ACP) -> Acyl carrier protein + Octanoate (protein bound)  (cytosol)
   Genes: WP_011952243.1

105. Lipoate synthase
   [4Fe-4S] iron-sulfur cluster + 2 S-Adenosyl-L-methionine + H+ + Nicotinamide adenine dinucleotide + Octanoate (protein bound) -> [2Fe-2S] iron-sulfur cluster + 2 5'-Deoxyadenosine + 2 Fe2+ + Lipoate (protein bound) + 2 L-Methionine + Nicotinamide adenine dinucleotide - reduced  (cytosol)
   Genes: WP_011951092.1

106. Biotin synthase
   [2Fe-2S] iron-sulfur cluster + S-Adenosyl-L-methionine + Dethiobiotin -> [2Fe-1S] desulfurated iron-sulfur cluster + Biotin + 5'-Deoxyadenosine + H+ + L-Methionine  (cytosol)
   Genes: WP_012049092.1

107. SUF [2Fe-2S] regeneration
   [2Fe-1S] desulfurated iron-sulfur cluster + ATP + H2O + SufBCD scaffold complex + SufSE with bound sulfur -> ADP + 5 H+ + Phosphate + SufBCD with bound [2Fe-2S] cluster + SufSE sulfur acceptor complex  (cytosol)
   Genes: WP_012049117.1 and WP_012049118.1 and WP_012049119.1 and WP_012049120.1 and WP_029548623.1

108. SUF [2Fe-2S] Synthesis II
   ATP + Flavin adenine dinucleotide reduced + 2 Fe2+ + H2O + SufBCD with bound [2Fe-2S] cluster + 2 SufSE with bound sulfur -> ADP + Flavin adenine dinucleotide oxidized + 7 H+ + Phosphate + SufBCD with two bound [2Fe-2S] clusters + 2 SufSE sulfur acceptor complex  (cytosol)

109. SUF [4Fe-4S] Reduction
   Flavin adenine dinucleotide reduced + 2 H+ + SufBCD with two bound [2Fe-2S] clusters -> Flavin adenine dinucleotide oxidized + SufBCD with bound [4Fe-4S] cluster  (cytosol)
   Genes: WP_012049118.1 and WP_012049119.1 and WP_012049120.1

110. SUF [4Fe-4S] Transfer
   4 H+ + SufBCD with bound [4Fe-4S] cluster -> [4Fe-4S] iron-sulfur cluster + SufBCD scaffold complex  (cytosol)
   Genes: WP_012049118.1 and WP_012049119.1 and WP_012049120.1 and WP_041379288.1

111. SUF Cysteine desulfuration
   L-Cysteine + SufSE sulfur acceptor complex -> L-Alanine + SufSE with bound sulfur  (cytosol)
   Genes: (WP_012049117.1 and WP_029548623.1) or (WP_012050950.1 and WP_029548623.1)

112. SUF [2Fe-2S] Transfer
   4 H+ + SufBCD with bound [2Fe-2S] cluster -> [2Fe-2S] iron-sulfur cluster + SufBCD scaffold complex  (cytosol)
   Genes: WP_012049118.1 and WP_012049119.1 and WP_012049120.1 and WP_041379288.1

113. 3-methyl-2-oxobutanoate hydroxymethyltransferase, EC 2.1.2.11
   3-Methyl-2-oxobutanoate + H2O + 5,10-Methylenetetrahydrofolate -> 2-Dehydropantoate + 5,6,7,8-Tetrahydrofolate  (cytosol)
   Genes: WP_012049317.1

114. 2-dehydropantoate 2-reductase, EC 1.1.1.169
   2-Dehydropantoate + H+ + Nicotinamide adenine dinucleotide phosphate - reduced -> Nicotinamide adenine dinucleotide phosphate + (R)-Pantoate  (cytosol)
   Genes: WP_011950819.1 or WP_012048907.1

115. Pantothenate synthase, EC 6.3.2.1
   Beta-Alanine + ATP + (R)-Pantoate -> AMP + H+ + (R)-Pantothenate + Diphosphate  (cytosol)
   Genes: WP_012048992.1

116. Pantothenate kinase, EC 2.7.1.33
   ATP + (R)-Pantothenate -> D-4'-Phosphopantothenate + ADP + H+  (cytosol)
   Genes: WP_012049200.1

117. Phosphopantothenate-cysteine ligase, EC 6.3.2.5
   D-4'-Phosphopantothenate + CTP + L-Cysteine -> N-((R)-4-Phosphopantothenoyl)-L-cysteine + CMP + H+ + Diphosphate  (cytosol)
   Genes: WP_012051053.1

118. Phosphopantothenoylcysteine decarboxylase, EC 4.1.1.36
   N-((R)-4-Phosphopantothenoyl)-L-cysteine + H+ -> CO2 + Pantetheine 4'-phosphate  (cytosol)
   Genes: WP_012051053.1

119. Pantetheine-phosphate adenylyltransferase, EC 2.7.7.3
   ATP + H+ + Pantetheine 4'-phosphate -> Dephospho-CoA + Diphosphate  (cytosol)
   Genes: WP_011950876.1

120. Dephospho-CoA kinase, EC 2.7.1.24
   ATP + Dephospho-CoA -> ADP + Coenzyme A + H+  (cytosol)
   Genes: WP_012049032.1

121. NAD diphosphatase, EC 3.6.1.9
   H2O + Nicotinamide adenine dinucleotide -> AMP + 2 H+ + NMN  (cytosol)
   Genes: WP_012050862.1 or WP_012050900.1

122. NMN nucleosidase, EC 3.2.2.14
   H2O + NMN -> H+ + Nicotinamide + Alpha-D-Ribose 5-phosphate  (cytosol)

123. Nicotinamidase, EC 3.5.1.19
   H2O + Nicotinamide -> Nicotinate + Ammonium  (cytosol)
   Genes: WP_011952714.1

124. NAD kinase, EC 2.7.1.23
   ATP + Nicotinamide adenine dinucleotide -> ADP + H+ + Nicotinamide adenine dinucleotide phosphate  (cytosol)
   Genes: WP_011952362.1

125. NAD synthase (nh3), EC 6.3.1.5
   ATP + Deamino-NAD+ + Ammonium -> AMP + H+ + Nicotinamide adenine dinucleotide + Diphosphate  (cytosol)
   Genes: WP_011951832.1

126. Naphthoate synthase, EC 4.1.3.36
   O-Succinylbenzoyl-CoA -> Coenzyme A + 1,4-Dihydroxy-2-naphthoate  (cytosol)
   Genes: WP_011952453.1

127. Pyridoxal kinase, EC 2.7.1.35
   ATP + Pyridoxal -> ADP + H+ + Pyridoxal 5'-phosphate  (cytosol)

128. Ribosylnicotinamide kinase, EC 2.7.1.22
   ATP + N Ribosylnicotinamide C11H15N2O5 -> ADP + H+ + NMN  (cytosol)
   Genes: WP_086014474.1

129. Tyrosine lyase, EC 4.1.99.19
   S-Adenosyl-L-methionine + Nicotinamide adenine dinucleotide phosphate - reduced + L-Tyrosine -> P-Cresol + 5'-Deoxyadenosine + Dehydroglycine + H+ + L-Methionine + Nicotinamide adenine dinucleotide phosphate  (cytosol)
   Genes: WP_012050874.1

Genes: WP_011952255.1, WP_011950942.1, WP_041379321.1, WP_012049755.1, WP_029548558.1, WP_011951918.1, WP_011951975.1, WP_029994979.1, WP_041379148.1, WP_011951327.1, WP_012049393.1, WP_012048658.1, WP_011952765.1, WP_012049408.1, WP_011952312.1, WP_012049092.1, WP_012050288.1, WP_011951417.1, WP_011952240.1, WP_012048660.1, WP_012049955.1, WP_012049973.1, WP_012049970.1, WP_041379277.1, WP_011951070.1, WP_012050958.1, WP_012050751.1, WP_011950875.1, WP_012049635.1, WP_012048671.1, WP_012048900.1, WP_011952635.1, WP_011952752.1, WP_012050101.1, WP_011951462.1, WP_012049032.1, WP_011950819.1, WP_012048907.1, WP_041378887.1, WP_011952303.1, WP_012048813.1, WP_011952023.1, WP_012050772.1, WP_012049969.1, WP_011951848.1, WP_012049712.1, WP_012048654.1, WP_086014466.1, WP_012048930.1, WP_011951421.1, WP_011951430.1, WP_012049958.1, WP_011950760.1, WP_012048578.1, WP_012050061.1, WP_011952774.1, WP_011950935.1, WP_011952059.1, WP_011950587.1, WP_011950905.1, WP_011952243.1, WP_011951092.1, WP_041379232.1, WP_011951095.1, WP_012049778.1, WP_012049317.1, WP_012050279.1, WP_012049777.1, WP_012050862.1, WP_012050900.1, WP_011952362.1, WP_011951832.1, WP_011952714.1, WP_012050889.1, WP_011952453.1, WP_011952436.1, WP_012051056.1, WP_012048992.1, WP_012050927.1, WP_011951257.1, WP_012049200.1, WP_029548770.1, WP_012051053.1, WP_012048741.1, WP_012049037.1, WP_012051015.1, WP_011950876.1, WP_029995083.1, WP_012048659.1, WP_012048661.1, WP_086014474.1, WP_012049117.1, WP_012049118.1, WP_012049119.1, WP_012049120.1, WP_029548623.1, WP_041379288.1, WP_012050950.1, WP_041379578.1, WP_011951419.1, WP_029549043.1, WP_011952433.1, WP_012048979.1, WP_012050874.1, WP_011951312.1, WP_011952551.1, WP_012049036.1